Lipoprotein biosynthesis (diacylglyceryl transfer) in Rhodococcus maanshanensis

Class: Protein modification. Proteins placed by automatic annotation (unreviewed entries).

Member: phosphatidylglycerol--prolipoprotein diacylglyceryl transferase (EC 2.5.1.145). Genes: lgt (SAMN05444583_11781, A0A1H7U6J7)
  L-cysteinyl-[prolipoprotein] + a 1,2-diacyl-sn-glycero-3-phospho-(1'-sn-glycerol) = an S-1,2-diacyl-sn-glyceryl-L-cysteinyl-[prolipoprotein] + sn-glycerol 1-phosphate + H(+) [RHEA:56712]
